glycogen biosynthesis I (from ADP-D-Glucose) in Scytosiphon promiscuus
Subsystem of 16bestgem Scytosiphon promiscuus MALE, a genome-scale metabolic model of Scytosiphon promiscuus. It holds 3 reactions and 8 genes.

1. alpha-D-Glucose 1-phosphate 1,6-phosphomutase
   α-D-glucopyranose 1-phosphate ⇌ D-glucopyranose 6-phosphate  (cytosol)
   Genes: (S_promiscuus_M_contig9_19002_1) or (S_promiscuus_M_contig23_6792_1) or (S_promiscuus_M_contig21_6187_1) or (S_promiscuus_M_contig74_17720_1) or (S_promiscuus_M_contig2_5103_1) or (S_promiscuus_M_contig6_16420_1)

2. (1->4)-alpha-D-glucan:(1->4)-alpha-D-glucan 6-alpha-D-[(1->4)-alpha-D-glucano]-transferase
   a (1→4)-α-D-glucan → a glycogen  (cytosol)
   Genes: S_promiscuus_M_contig23_6674_1

3. ADP-glucose:1,4-alpha-D-glucan 4-alpha-D-glucosyltransferase
   ADP-α-D-glucose + a (1→4)-α-D-glucan ⇌ ADP + a (1→4)-α-D-glucan  (cytosol)
   Genes: S_promiscuus_M_contig38_11756_1